Regulon: Sme2.5_13766.1_g00002.1 targets
Species: Solanum melongena
Database: PlantRegMap
Method: promoter scan with the factor's binding motif, no further support

Genes with the motif in their promoter (1043):
Sme2.5_07402.1_g00002.1, Sme2.5_17378.1_g00002.1, Sme2.5_02514.1_g00006.1, Sme2.5_07615.1_g00002.1, Sme2.5_00351.1_g00023.1, Sme2.5_04815.1_g00007.1, Sme2.5_01301.1_g00001.1, Sme2.5_01473.1_g00004.1, Sme2.5_04287.1_g00003.1, Sme2.5_01188.1_g00014.1, Sme2.5_05880.1_g00002.1, Sme2.5_03749.1_g00004.1, Sme2.5_05147.1_g00004.1, Sme2.5_01908.1_g00010.1, Sme2.5_07972.1_g00003.1, Sme2.5_22727.1_g00002.1, Sme2.5_08721.1_g00004.1, Sme2.5_06026.1_g00003.1, Sme2.5_07581.1_g00002.1, Sme2.5_00001.1_g00034.1, Sme2.5_00935.1_g00014.1, Sme2.5_03855.1_g00002.1, Sme2.5_00160.1_g00007.1, Sme2.5_03395.1_g00004.1, Sme2.5_00203.1_g00005.1,
Sme2.5_11647.1_g00001.1, Sme2.5_01078.1_g00005.1, Sme2.5_10384.1_g00001.1, Sme2.5_23947.1_g00001.1, Sme2.5_03723.1_g00004.1, Sme2.5_12784.1_g00001.1, Sme2.5_03331.1_g00006.1, Sme2.5_11905.1_g00002.1, Sme2.5_04165.1_g00002.1, Sme2.5_24374.1_g00001.1, Sme2.5_00456.1_g00010.1, Sme2.5_01713.1_g00009.1, Sme2.5_00293.1_g00011.1, Sme2.5_05621.1_g00012.1, Sme2.5_00845.1_g00011.1, Sme2.5_02514.1_g00005.1, Sme2.5_12147.1_g00003.1, Sme2.5_07314.1_g00002.1, Sme2.5_03043.1_g00002.1, Sme2.5_03276.1_g00001.1, Sme2.5_04825.1_g00002.1, Sme2.5_00696.1_g00002.1, Sme2.5_05763.1_g00002.1, Sme2.5_00257.1_g00002.1, Sme2.5_03290.1_g00011.1,
Sme2.5_19660.1_g00001.1, Sme2.5_00180.1_g00009.1, Sme2.5_01698.1_g00004.1, Sme2.5_14739.1_g00001.1, Sme2.5_07110.1_g00001.1, Sme2.5_28339.1_g00001.1, Sme2.5_00565.1_g00015.1, Sme2.5_04632.1_g00002.1, Sme2.5_00037.1_g00021.1, Sme2.5_03616.1_g00007.1, Sme2.5_06027.1_g00002.1, Sme2.5_00959.1_g00001.1, Sme2.5_14706.1_g00001.1, Sme2.5_06175.1_g00002.1, Sme2.5_01185.1_g00010.1, Sme2.5_00900.1_g00014.1, Sme2.5_03910.1_g00002.1, Sme2.5_06813.1_g00002.1, Sme2.5_00764.1_g00002.1, Sme2.5_07581.1_g00003.1, Sme2.5_00766.1_g00003.1, Sme2.5_02710.1_g00001.1, Sme2.5_02253.1_g00005.1, Sme2.5_00817.1_g00003.1, Sme2.5_00722.1_g00010.1,
Sme2.5_10548.1_g00002.1, Sme2.5_02782.1_g00010.1, Sme2.5_01084.1_g00009.1, Sme2.5_00034.1_g00017.1, Sme2.5_02353.1_g00004.1, Sme2.5_02942.1_g00001.1, Sme2.5_00264.1_g00007.1, Sme2.5_02210.1_g00003.1, Sme2.5_02057.1_g00007.1, Sme2.5_00667.1_g00003.1, Sme2.5_01835.1_g00016.1, Sme2.5_00344.1_g00003.1, Sme2.5_00867.1_g00006.1, Sme2.5_00114.1_g00003.1, Sme2.5_06460.1_g00003.1, Sme2.5_03049.1_g00005.1, Sme2.5_02066.1_g00005.1, Sme2.5_05404.1_g00003.1, Sme2.5_05546.1_g00002.1, Sme2.5_01445.1_g00012.1, Sme2.5_04249.1_g00005.1, Sme2.5_00281.1_g00005.1, Sme2.5_00081.1_g00023.1, Sme2.5_02921.1_g00005.1, Sme2.5_00149.1_g00023.1,
Sme2.5_11244.1_g00002.1, Sme2.5_01233.1_g00001.1, Sme2.5_13440.1_g00002.1, Sme2.5_02014.1_g00006.1, Sme2.5_08069.1_g00004.1, Sme2.5_07815.1_g00001.1, Sme2.5_01620.1_g00002.1, Sme2.5_00002.1_g00038.1, Sme2.5_00704.1_g00011.1, Sme2.5_00736.1_g00005.1, Sme2.5_12163.1_g00002.1, Sme2.5_00943.1_g00013.1, Sme2.5_02998.1_g00007.1, Sme2.5_03252.1_g00007.1, Sme2.5_12330.1_g00002.1, Sme2.5_03749.1_g00005.1, Sme2.5_16363.1_g00001.1, Sme2.5_29581.1_g00001.1, Sme2.5_03836.1_g00001.1, Sme2.5_05107.1_g00008.1, Sme2.5_01149.1_g00001.1, Sme2.5_00159.1_g00001.1, Sme2.5_03074.1_g00002.1, Sme2.5_07251.1_g00002.1, Sme2.5_01356.1_g00004.1,
Sme2.5_02087.1_g00003.1, Sme2.5_01662.1_g00010.1, Sme2.5_03360.1_g00006.1, Sme2.5_14390.1_g00001.1, Sme2.5_09519.1_g00002.1, Sme2.5_02050.1_g00005.1, Sme2.5_01335.1_g00005.1, Sme2.5_06246.1_g00001.1, Sme2.5_07404.1_g00002.1, Sme2.5_04071.1_g00006.1, Sme2.5_00186.1_g00020.1, Sme2.5_01252.1_g00007.1, Sme2.5_02903.1_g00002.1, Sme2.5_00743.1_g00005.1, Sme2.5_04512.1_g00002.1, Sme2.5_02631.1_g00005.1, Sme2.5_11904.1_g00003.1, Sme2.5_03816.1_g00004.1, Sme2.5_00736.1_g00009.1, Sme2.5_01267.1_g00004.1, Sme2.5_03341.1_g00008.1, Sme2.5_22882.1_g00001.1, Sme2.5_12572.1_g00001.1, Sme2.5_11663.1_g00002.1, Sme2.5_06498.1_g00007.1,
Sme2.5_05585.1_g00001.1, Sme2.5_14392.1_g00001.1, Sme2.5_06484.1_g00005.1, Sme2.5_05696.1_g00001.1, Sme2.5_07837.1_g00003.1, Sme2.5_00859.1_g00003.1, Sme2.5_00026.1_g00008.1, Sme2.5_07703.1_g00003.1, Sme2.5_20093.1_g00001.1, Sme2.5_09974.1_g00001.1, Sme2.5_02877.1_g00008.1, Sme2.5_10013.1_g00004.1, Sme2.5_08194.1_g00003.1, Sme2.5_07154.1_g00006.1, Sme2.5_08626.1_g00002.1, Sme2.5_06938.1_g00001.1, Sme2.5_29589.1_g00001.1, Sme2.5_25130.1_g00001.1, Sme2.5_01910.1_g00009.1, Sme2.5_02026.1_g00003.1, Sme2.5_06285.1_g00001.1, Sme2.5_04645.1_g00002.1, Sme2.5_06686.1_g00002.1, Sme2.5_10233.1_g00001.1, Sme2.5_00446.1_g00017.1,
Sme2.5_00595.1_g00014.1, Sme2.5_13637.1_g00001.1, Sme2.5_00136.1_g00023.1, Sme2.5_02747.1_g00009.1, Sme2.5_03407.1_g00004.1, Sme2.5_00569.1_g00003.1, Sme2.5_00882.1_g00003.1, Sme2.5_00769.1_g00003.1, Sme2.5_12173.1_g00002.1, Sme2.5_00024.1_g00016.1, Sme2.5_00296.1_g00012.1, Sme2.5_08968.1_g00001.1, Sme2.5_16159.1_g00001.1, Sme2.5_01247.1_g00002.1, Sme2.5_03620.1_g00001.1, Sme2.5_01738.1_g00006.1, Sme2.5_00048.1_g00008.1, Sme2.5_01161.1_g00006.1, Sme2.5_09828.1_g00001.1, Sme2.5_05643.1_g00002.1, Sme2.5_02093.1_g00002.1, Sme2.5_11095.1_g00002.1, Sme2.5_01835.1_g00002.1, Sme2.5_06253.1_g00004.1, Sme2.5_16855.1_g00003.1,
Sme2.5_01903.1_g00003.1, Sme2.5_09337.1_g00001.1, Sme2.5_12343.1_g00001.1, Sme2.5_06397.1_g00001.1, Sme2.5_08561.1_g00001.1, Sme2.5_01840.1_g00002.1, Sme2.5_01481.1_g00009.1, Sme2.5_06721.1_g00002.1, Sme2.5_05231.1_g00003.1, Sme2.5_01132.1_g00001.1, Sme2.5_00154.1_g00011.1, Sme2.5_01674.1_g00010.1, Sme2.5_01504.1_g00003.1, Sme2.5_02756.1_g00005.1, Sme2.5_07029.1_g00001.1, Sme2.5_07452.1_g00002.1, Sme2.5_03966.1_g00003.1, Sme2.5_02425.1_g00005.1, Sme2.5_03678.1_g00003.1, Sme2.5_05801.1_g00002.1, Sme2.5_03841.1_g00002.1, Sme2.5_12265.1_g00001.1, Sme2.5_13813.1_g00001.1, Sme2.5_13551.1_g00001.1, Sme2.5_04324.1_g00003.1,
Sme2.5_03957.1_g00004.1, Sme2.5_01045.1_g00005.1, Sme2.5_00973.1_g00005.1, Sme2.5_08039.1_g00003.1, Sme2.5_03530.1_g00003.1, Sme2.5_10887.1_g00002.1, Sme2.5_00366.1_g00005.1, Sme2.5_07036.1_g00001.1, Sme2.5_07672.1_g00002.1, Sme2.5_05864.1_g00008.1, Sme2.5_02565.1_g00003.1, Sme2.5_01258.1_g00003.1, Sme2.5_05604.1_g00002.1, Sme2.5_09123.1_g00003.1, Sme2.5_00419.1_g00020.1, Sme2.5_05855.1_g00005.1, Sme2.5_05911.1_g00001.1, Sme2.5_01614.1_g00011.1, Sme2.5_04341.1_g00001.1, Sme2.5_07547.1_g00007.1, Sme2.5_01370.1_g00008.1, Sme2.5_05955.1_g00001.1, Sme2.5_23752.1_g00001.1, Sme2.5_00091.1_g00012.1, Sme2.5_00859.1_g00004.1,
Sme2.5_03214.1_g00015.1, Sme2.5_07594.1_g00003.1, Sme2.5_10788.1_g00003.1, Sme2.5_20537.1_g00001.1, Sme2.5_02351.1_g00007.1, Sme2.5_00467.1_g00009.1, Sme2.5_00398.1_g00023.1, Sme2.5_00620.1_g00001.1, Sme2.5_09895.1_g00003.1, Sme2.5_00068.1_g00002.1, Sme2.5_20635.1_g00001.1, Sme2.5_00381.1_g00007.1, Sme2.5_07470.1_g00002.1, Sme2.5_17489.1_g00002.1, Sme2.5_13193.1_g00001.1, Sme2.5_01377.1_g00005.1, Sme2.5_04544.1_g00002.1, Sme2.5_06077.1_g00005.1, Sme2.5_23765.1_g00001.1, Sme2.5_00398.1_g00022.1, Sme2.5_00318.1_g00002.1, Sme2.5_04122.1_g00003.1, Sme2.5_30518.1_g00001.1, Sme2.5_00973.1_g00006.1, Sme2.5_03294.1_g00001.1,
Sme2.5_00430.1_g00009.1, Sme2.5_01480.1_g00002.1, Sme2.5_09495.1_g00001.1, Sme2.5_03085.1_g00003.1, Sme2.5_00997.1_g00004.1, Sme2.5_00656.1_g00009.1, Sme2.5_01604.1_g00012.1, Sme2.5_03137.1_g00004.1, Sme2.5_05700.1_g00003.1, Sme2.5_02218.1_g00006.1, Sme2.5_07533.1_g00002.1, Sme2.5_00504.1_g00005.1, Sme2.5_01963.1_g00003.1, Sme2.5_07881.1_g00006.1, Sme2.5_00434.1_g00015.1, Sme2.5_05631.1_g00002.1, Sme2.5_00905.1_g00005.1, Sme2.5_16024.1_g00001.1, Sme2.5_06838.1_g00001.1, Sme2.5_11686.1_g00001.1, Sme2.5_00934.1_g00006.1, Sme2.5_08427.1_g00001.1, Sme2.5_09985.1_g00003.1, Sme2.5_00370.1_g00007.1, Sme2.5_12864.1_g00003.1,
Sme2.5_13984.1_g00001.1, Sme2.5_03394.1_g00003.1, Sme2.5_16855.1_g00002.1, Sme2.5_03563.1_g00006.1, Sme2.5_16241.1_g00001.1, Sme2.5_14848.1_g00001.1, Sme2.5_07552.1_g00004.1, Sme2.5_08510.1_g00003.1, Sme2.5_02180.1_g00001.1, Sme2.5_05857.1_g00004.1, Sme2.5_05281.1_g00002.1, Sme2.5_02544.1_g00009.1, Sme2.5_10829.1_g00003.1, Sme2.5_01884.1_g00010.1, Sme2.5_18208.1_g00003.1, Sme2.5_26274.1_g00001.1, Sme2.5_05640.1_g00001.1, Sme2.5_01244.1_g00002.1, Sme2.5_03640.1_g00002.1, Sme2.5_05502.1_g00004.1, Sme2.5_02576.1_g00001.1, Sme2.5_02153.1_g00005.1, Sme2.5_02475.1_g00008.1, Sme2.5_01557.1_g00002.1, Sme2.5_02753.1_g00003.1,
Sme2.5_01628.1_g00002.1, Sme2.5_04112.1_g00002.1, Sme2.5_17828.1_g00001.1, Sme2.5_03950.1_g00001.1, Sme2.5_09079.1_g00002.1, Sme2.5_00036.1_g00001.1, Sme2.5_14154.1_g00001.1, Sme2.5_03264.1_g00005.1, Sme2.5_01051.1_g00003.1, Sme2.5_03472.1_g00001.1, Sme2.5_01689.1_g00002.1, Sme2.5_00081.1_g00010.1, Sme2.5_13817.1_g00002.1, Sme2.5_01005.1_g00004.1, Sme2.5_00909.1_g00006.1, Sme2.5_15927.1_g00001.1, Sme2.5_12161.1_g00002.1, Sme2.5_00665.1_g00011.1, Sme2.5_02522.1_g00007.1, Sme2.5_05443.1_g00002.1, Sme2.5_00243.1_g00010.1, Sme2.5_00358.1_g00008.1, Sme2.5_01306.1_g00009.1, Sme2.5_02590.1_g00012.1, Sme2.5_04090.1_g00003.1,
Sme2.5_01177.1_g00007.1, Sme2.5_03651.1_g00004.1, Sme2.5_03344.1_g00003.1, Sme2.5_08482.1_g00001.1, Sme2.5_14410.1_g00001.1, Sme2.5_01020.1_g00017.1, Sme2.5_03420.1_g00004.1, Sme2.5_00488.1_g00033.1, Sme2.5_00937.1_g00007.1, Sme2.5_13311.1_g00003.1, Sme2.5_13368.1_g00001.1, Sme2.5_01387.1_g00007.1, Sme2.5_00554.1_g00003.1, Sme2.5_00401.1_g00013.1, Sme2.5_01906.1_g00013.1, Sme2.5_00894.1_g00012.1, Sme2.5_11677.1_g00002.1, Sme2.5_11175.1_g00003.1, Sme2.5_03910.1_g00003.1, Sme2.5_00142.1_g00006.1, Sme2.5_01160.1_g00011.1, Sme2.5_03738.1_g00004.1, Sme2.5_04308.1_g00005.1, Sme2.5_00497.1_g00007.1, Sme2.5_14304.1_g00001.1,
Sme2.5_02019.1_g00002.1, Sme2.5_05701.1_g00006.1, Sme2.5_00433.1_g00019.1, Sme2.5_07201.1_g00003.1, Sme2.5_08770.1_g00002.1, Sme2.5_01674.1_g00011.1, Sme2.5_01565.1_g00003.1, Sme2.5_01788.1_g00010.1, Sme2.5_05138.1_g00003.1, Sme2.5_13423.1_g00001.1, Sme2.5_02155.1_g00004.1, Sme2.5_00326.1_g00010.1, Sme2.5_03912.1_g00002.1, Sme2.5_07691.1_g00001.1, Sme2.5_08036.1_g00002.1, Sme2.5_12476.1_g00001.1, Sme2.5_03966.1_g00002.1, Sme2.5_00111.1_g00012.1, Sme2.5_00474.1_g00007.1, Sme2.5_01854.1_g00007.1, Sme2.5_00594.1_g00002.1, Sme2.5_04708.1_g00001.1, Sme2.5_00168.1_g00006.1, Sme2.5_04504.1_g00005.1, Sme2.5_08488.1_g00002.1,
Sme2.5_04222.1_g00001.1, Sme2.5_01800.1_g00007.1, Sme2.5_08708.1_g00001.1, Sme2.5_00047.1_g00016.1, Sme2.5_18395.1_g00001.1, Sme2.5_28541.1_g00001.1, Sme2.5_07745.1_g00002.1, Sme2.5_00005.1_g00014.1, Sme2.5_00564.1_g00003.1, Sme2.5_00632.1_g00016.1, Sme2.5_06253.1_g00003.1, Sme2.5_00145.1_g00012.1, Sme2.5_12520.1_g00002.1, Sme2.5_06758.1_g00003.1, Sme2.5_03957.1_g00003.1, Sme2.5_12278.1_g00002.1, Sme2.5_03590.1_g00007.1, Sme2.5_03075.1_g00011.1, Sme2.5_26048.1_g00001.1, Sme2.5_00039.1_g00018.1, Sme2.5_10815.1_g00003.1, Sme2.5_05807.1_g00005.1, Sme2.5_09790.1_g00005.1, Sme2.5_00993.1_g00002.1, Sme2.5_01768.1_g00010.1,
Sme2.5_03103.1_g00003.1, Sme2.5_09917.1_g00001.1, Sme2.5_05827.1_g00007.1, Sme2.5_02710.1_g00002.1, Sme2.5_00736.1_g00013.1, Sme2.5_04183.1_g00005.1, Sme2.5_01241.1_g00014.1, Sme2.5_25316.1_g00001.1, Sme2.5_07934.1_g00001.1, Sme2.5_18234.1_g00001.1, Sme2.5_05443.1_g00001.1, Sme2.5_10990.1_g00002.1, Sme2.5_01288.1_g00007.1, Sme2.5_00102.1_g00009.1, Sme2.5_04696.1_g00001.1, Sme2.5_02239.1_g00001.1, Sme2.5_00906.1_g00010.1, Sme2.5_14187.1_g00003.1, Sme2.5_13714.1_g00001.1, Sme2.5_02827.1_g00001.1, Sme2.5_04420.1_g00004.1, Sme2.5_00538.1_g00012.1, Sme2.5_00723.1_g00008.1, Sme2.5_02564.1_g00002.1, Sme2.5_02959.1_g00005.1,
Sme2.5_05030.1_g00002.1, Sme2.5_03298.1_g00004.1, Sme2.5_00563.1_g00020.1, Sme2.5_01634.1_g00009.1, Sme2.5_02423.1_g00002.1, Sme2.5_06719.1_g00002.1, Sme2.5_06278.1_g00003.1, Sme2.5_00915.1_g00002.1, Sme2.5_04472.1_g00007.1, Sme2.5_00342.1_g00005.1, Sme2.5_01222.1_g00010.1, Sme2.5_00295.1_g00008.1, Sme2.5_23249.1_g00001.1, Sme2.5_12926.1_g00001.1, Sme2.5_05712.1_g00005.1, Sme2.5_00235.1_g00015.1, Sme2.5_04260.1_g00006.1, Sme2.5_15789.1_g00001.1, Sme2.5_08702.1_g00004.1, Sme2.5_03566.1_g00005.1, Sme2.5_01223.1_g00010.1, Sme2.5_01342.1_g00008.1, Sme2.5_01726.1_g00010.1, Sme2.5_01763.1_g00009.1, Sme2.5_10322.1_g00001.1,
Sme2.5_02135.1_g00009.1, Sme2.5_04668.1_g00005.1, Sme2.5_00568.1_g00005.1, Sme2.5_00068.1_g00027.1, Sme2.5_06413.1_g00005.1, Sme2.5_00500.1_g00003.1, Sme2.5_00487.1_g00013.1, Sme2.5_01796.1_g00005.1, Sme2.5_01933.1_g00005.1, Sme2.5_04702.1_g00006.1, Sme2.5_15528.1_g00001.1, Sme2.5_00128.1_g00022.1, Sme2.5_20287.1_g00001.1, Sme2.5_00252.1_g00008.1, Sme2.5_00587.1_g00015.1, Sme2.5_09131.1_g00005.1, Sme2.5_00401.1_g00012.1, Sme2.5_11194.1_g00004.1, Sme2.5_17806.1_g00001.1, Sme2.5_01244.1_g00005.1, Sme2.5_17014.1_g00001.1, Sme2.5_06693.1_g00001.1, Sme2.5_00003.1_g00062.1, Sme2.5_05410.1_g00007.1, Sme2.5_09583.1_g00002.1,
Sme2.5_01290.1_g00002.1, Sme2.5_02413.1_g00001.1, Sme2.5_06890.1_g00001.1, Sme2.5_02868.1_g00002.1, Sme2.5_00223.1_g00005.1, Sme2.5_02982.1_g00003.1, Sme2.5_03096.1_g00002.1, Sme2.5_00687.1_g00004.1, Sme2.5_00950.1_g00015.1, Sme2.5_03284.1_g00004.1, Sme2.5_00077.1_g00013.1, Sme2.5_00612.1_g00008.1, Sme2.5_00540.1_g00001.1, Sme2.5_00298.1_g00006.1, Sme2.5_28135.1_g00001.1, Sme2.5_00824.1_g00006.1, Sme2.5_31327.1_g00001.1, Sme2.5_06424.1_g00004.1, Sme2.5_01980.1_g00004.1, Sme2.5_03703.1_g00002.1, Sme2.5_25075.1_g00001.1, Sme2.5_02687.1_g00004.1, Sme2.5_05126.1_g00001.1, Sme2.5_02877.1_g00002.1, Sme2.5_09978.1_g00001.1,
Sme2.5_02091.1_g00002.1, Sme2.5_10145.1_g00004.1, Sme2.5_00634.1_g00001.1, Sme2.5_02342.1_g00010.1, Sme2.5_11461.1_g00003.1, Sme2.5_07603.1_g00003.1, Sme2.5_08689.1_g00006.1, Sme2.5_07388.1_g00002.1, Sme2.5_07282.1_g00006.1, Sme2.5_00319.1_g00017.1, Sme2.5_31122.1_g00001.1, Sme2.5_14211.1_g00002.1, Sme2.5_17143.1_g00001.1, Sme2.5_00315.1_g00021.1, Sme2.5_01071.1_g00002.1, Sme2.5_11295.1_g00003.1, Sme2.5_05259.1_g00003.1, Sme2.5_03658.1_g00007.1, Sme2.5_04664.1_g00002.1, Sme2.5_09099.1_g00002.1, Sme2.5_01483.1_g00003.1, Sme2.5_06717.1_g00002.1, Sme2.5_03894.1_g00007.1, Sme2.5_03145.1_g00005.1, Sme2.5_02482.1_g00003.1,
Sme2.5_01223.1_g00014.1, Sme2.5_00888.1_g00005.1, Sme2.5_03137.1_g00003.1, Sme2.5_18710.1_g00001.1, Sme2.5_02815.1_g00013.1, Sme2.5_06120.1_g00004.1, Sme2.5_09281.1_g00002.1, Sme2.5_01835.1_g00015.1, Sme2.5_01172.1_g00003.1, Sme2.5_05275.1_g00004.1, Sme2.5_05385.1_g00001.1, Sme2.5_05086.1_g00008.1, Sme2.5_10251.1_g00001.1, Sme2.5_00644.1_g00005.1, Sme2.5_04938.1_g00002.1, Sme2.5_03847.1_g00004.1, Sme2.5_03723.1_g00003.1, Sme2.5_00378.1_g00008.1, Sme2.5_01625.1_g00014.1, Sme2.5_08593.1_g00003.1, Sme2.5_00082.1_g00021.1, Sme2.5_02650.1_g00004.1, Sme2.5_02468.1_g00008.1, Sme2.5_20379.1_g00001.1, Sme2.5_07611.1_g00003.1,
Sme2.5_04914.1_g00005.1, Sme2.5_07194.1_g00001.1, Sme2.5_03110.1_g00016.1, Sme2.5_01420.1_g00007.1, Sme2.5_00019.1_g00021.1, Sme2.5_02187.1_g00008.1, Sme2.5_00677.1_g00013.1, Sme2.5_00113.1_g00022.1, Sme2.5_04308.1_g00004.1, Sme2.5_00477.1_g00010.1, Sme2.5_01218.1_g00010.1, Sme2.5_01333.1_g00013.1, Sme2.5_01974.1_g00001.1, Sme2.5_08853.1_g00002.1, Sme2.5_04271.1_g00003.1, Sme2.5_10080.1_g00001.1, Sme2.5_09247.1_g00003.1, Sme2.5_16208.1_g00001.1, Sme2.5_01150.1_g00006.1, Sme2.5_02384.1_g00005.1, Sme2.5_01499.1_g00006.1, Sme2.5_02052.1_g00003.1, Sme2.5_00065.1_g00013.1, Sme2.5_19487.1_g00001.1, Sme2.5_03530.1_g00002.1,
Sme2.5_00694.1_g00008.1, Sme2.5_07942.1_g00004.1, Sme2.5_12282.1_g00001.1, Sme2.5_03981.1_g00006.1, Sme2.5_03993.1_g00005.1, Sme2.5_00075.1_g00001.1, Sme2.5_01808.1_g00009.1, Sme2.5_02101.1_g00006.1, Sme2.5_10236.1_g00002.1, Sme2.5_00807.1_g00005.1, Sme2.5_09306.1_g00002.1, Sme2.5_15649.1_g00002.1, Sme2.5_00107.1_g00003.1, Sme2.5_14895.1_g00002.1, Sme2.5_00146.1_g00014.1, Sme2.5_06336.1_g00002.1, Sme2.5_14764.1_g00001.1, Sme2.5_08249.1_g00004.1, Sme2.5_05386.1_g00004.1, Sme2.5_03024.1_g00001.1, Sme2.5_06312.1_g00005.1, Sme2.5_06166.1_g00002.1, Sme2.5_07530.1_g00001.1, Sme2.5_04604.1_g00003.1, Sme2.5_06981.1_g00003.1,
Sme2.5_02998.1_g00006.1, Sme2.5_11637.1_g00002.1, Sme2.5_01005.1_g00005.1, Sme2.5_05991.1_g00002.1, Sme2.5_02127.1_g00012.1, Sme2.5_00467.1_g00005.1, Sme2.5_00747.1_g00002.1, Sme2.5_07797.1_g00003.1, Sme2.5_00204.1_g00011.1, Sme2.5_04877.1_g00002.1, Sme2.5_02757.1_g00006.1, Sme2.5_12669.1_g00003.1, Sme2.5_00506.1_g00005.1, Sme2.5_03381.1_g00002.1, Sme2.5_09302.1_g00002.1, Sme2.5_09341.1_g00003.1, Sme2.5_05451.1_g00005.1, Sme2.5_01402.1_g00004.1, Sme2.5_00028.1_g00027.1, Sme2.5_02806.1_g00003.1, Sme2.5_00204.1_g00004.1, Sme2.5_04930.1_g00008.1, Sme2.5_09983.1_g00004.1, Sme2.5_01625.1_g00015.1, Sme2.5_07552.1_g00003.1,
Sme2.5_06569.1_g00005.1, Sme2.5_12299.1_g00002.1, Sme2.5_01757.1_g00002.1, Sme2.5_04781.1_g00006.1, Sme2.5_03873.1_g00007.1, Sme2.5_00035.1_g00005.1, Sme2.5_04005.1_g00002.1, Sme2.5_09324.1_g00005.1, Sme2.5_00652.1_g00010.1, Sme2.5_02268.1_g00008.1, Sme2.5_05474.1_g00002.1, Sme2.5_02338.1_g00004.1, Sme2.5_12578.1_g00001.1, Sme2.5_10582.1_g00001.1, Sme2.5_00512.1_g00003.1, Sme2.5_11755.1_g00001.1, Sme2.5_04535.1_g00006.1, Sme2.5_02852.1_g00005.1, Sme2.5_11658.1_g00002.1, Sme2.5_08998.1_g00001.1, Sme2.5_00376.1_g00021.1, Sme2.5_00122.1_g00018.1, Sme2.5_07773.1_g00002.1, Sme2.5_03136.1_g00007.1, Sme2.5_06435.1_g00002.1,
Sme2.5_06273.1_g00002.1, Sme2.5_00854.1_g00007.1, Sme2.5_06059.1_g00002.1, Sme2.5_10696.1_g00002.1, Sme2.5_02642.1_g00004.1, Sme2.5_04880.1_g00006.1, Sme2.5_05827.1_g00008.1, Sme2.5_02777.1_g00006.1, Sme2.5_03381.1_g00006.1, Sme2.5_00648.1_g00010.1, Sme2.5_09778.1_g00002.1, Sme2.5_01735.1_g00008.1, Sme2.5_16977.1_g00002.1, Sme2.5_01012.1_g00007.1, Sme2.5_00340.1_g00017.1, Sme2.5_14410.1_g00002.1, Sme2.5_16811.1_g00002.1, Sme2.5_03339.1_g00002.1, Sme2.5_00865.1_g00002.1, Sme2.5_00623.1_g00013.1, Sme2.5_00703.1_g00014.1, Sme2.5_01783.1_g00001.1, Sme2.5_00703.1_g00018.1, Sme2.5_18858.1_g00001.1, Sme2.5_00243.1_g00007.1,
Sme2.5_04166.1_g00003.1, Sme2.5_09146.1_g00005.1, Sme2.5_04300.1_g00002.1, Sme2.5_00877.1_g00003.1, Sme2.5_06646.1_g00002.1, Sme2.5_00984.1_g00007.1, Sme2.5_00445.1_g00012.1, Sme2.5_00198.1_g00022.1, Sme2.5_00829.1_g00002.1, Sme2.5_04050.1_g00006.1, Sme2.5_20372.1_g00001.1, Sme2.5_02585.1_g00008.1, Sme2.5_06274.1_g00002.1, Sme2.5_06064.1_g00009.1, Sme2.5_11258.1_g00002.1, Sme2.5_02855.1_g00001.1, Sme2.5_14188.1_g00002.1, Sme2.5_08041.1_g00003.1, Sme2.5_16592.1_g00001.1, Sme2.5_00463.1_g00004.1, Sme2.5_07815.1_g00002.1, Sme2.5_04098.1_g00003.1, Sme2.5_00940.1_g00014.1, Sme2.5_03971.1_g00004.1, Sme2.5_07131.1_g00003.1,
Sme2.5_09412.1_g00004.1, Sme2.5_02399.1_g00006.1, Sme2.5_02492.1_g00006.1, Sme2.5_00118.1_g00022.1, Sme2.5_05929.1_g00001.1, Sme2.5_07327.1_g00004.1, Sme2.5_03566.1_g00004.1, Sme2.5_00081.1_g00003.1, Sme2.5_00683.1_g00001.1, Sme2.5_00413.1_g00004.1, Sme2.5_00182.1_g00019.1, Sme2.5_02658.1_g00010.1, Sme2.5_02606.1_g00004.1, Sme2.5_19735.1_g00002.1, Sme2.5_08112.1_g00004.1, Sme2.5_03792.1_g00006.1, Sme2.5_02470.1_g00003.1, Sme2.5_05350.1_g00003.1, Sme2.5_01935.1_g00005.1, Sme2.5_07064.1_g00002.1, Sme2.5_01149.1_g00002.1, Sme2.5_00433.1_g00018.1, Sme2.5_03092.1_g00009.1, Sme2.5_00231.1_g00011.1, Sme2.5_06558.1_g00003.1,
Sme2.5_15667.1_g00001.1, Sme2.5_10777.1_g00002.1, Sme2.5_07145.1_g00001.1, Sme2.5_02475.1_g00007.1, Sme2.5_04111.1_g00003.1, Sme2.5_06175.1_g00001.1, Sme2.5_10044.1_g00002.1, Sme2.5_00927.1_g00004.1, Sme2.5_00073.1_g00011.1, Sme2.5_00271.1_g00013.1, Sme2.5_00249.1_g00020.1, Sme2.5_00576.1_g00012.1, Sme2.5_02492.1_g00005.1, Sme2.5_00002.1_g00011.1, Sme2.5_02576.1_g00004.1, Sme2.5_07098.1_g00001.1, Sme2.5_04530.1_g00002.1, Sme2.5_08705.1_g00003.1, Sme2.5_01117.1_g00003.1, Sme2.5_02248.1_g00003.1, Sme2.5_02729.1_g00006.1, Sme2.5_13980.1_g00001.1, Sme2.5_01834.1_g00003.1, Sme2.5_00416.1_g00002.1, Sme2.5_01343.1_g00003.1,
Sme2.5_14670.1_g00001.1, Sme2.5_03097.1_g00005.1, Sme2.5_00845.1_g00012.1, Sme2.5_05098.1_g00007.1, Sme2.5_11792.1_g00002.1, Sme2.5_02701.1_g00011.1, Sme2.5_04472.1_g00008.1, Sme2.5_05203.1_g00003.1, Sme2.5_14946.1_g00001.1, Sme2.5_22175.1_g00001.1, Sme2.5_15235.1_g00002.1, Sme2.5_00027.1_g00017.1, Sme2.5_08644.1_g00001.1, Sme2.5_23776.1_g00001.1, Sme2.5_05803.1_g00001.1, Sme2.5_04793.1_g00001.1, Sme2.5_01060.1_g00006.1, Sme2.5_00073.1_g00001.1, Sme2.5_06774.1_g00003.1, Sme2.5_00416.1_g00011.1, Sme2.5_02359.1_g00006.1, Sme2.5_01455.1_g00008.1, Sme2.5_10554.1_g00007.1, Sme2.5_01993.1_g00006.1, Sme2.5_05196.1_g00002.1,
Sme2.5_00592.1_g00010.1, Sme2.5_00312.1_g00012.1, Sme2.5_05697.1_g00003.1, Sme2.5_03952.1_g00004.1, Sme2.5_00351.1_g00006.1, Sme2.5_00257.1_g00012.1, Sme2.5_08211.1_g00004.1, Sme2.5_02986.1_g00004.1, Sme2.5_06597.1_g00003.1, Sme2.5_06079.1_g00004.1, Sme2.5_04190.1_g00006.1, Sme2.5_10364.1_g00002.1, Sme2.5_08185.1_g00001.1, Sme2.5_00762.1_g00004.1, Sme2.5_01779.1_g00001.1, Sme2.5_04143.1_g00003.1, Sme2.5_02411.1_g00002.1, Sme2.5_02583.1_g00005.1, Sme2.5_00114.1_g00022.1, Sme2.5_08088.1_g00003.1, Sme2.5_02111.1_g00003.1, Sme2.5_13641.1_g00001.1, Sme2.5_13951.1_g00001.1, Sme2.5_06041.1_g00003.1, Sme2.5_01190.1_g00014.1,
Sme2.5_14459.1_g00003.1, Sme2.5_11867.1_g00001.1, Sme2.5_04007.1_g00010.1, Sme2.5_05968.1_g00006.1, Sme2.5_00039.1_g00023.1, Sme2.5_06429.1_g00001.1, Sme2.5_06855.1_g00002.1, Sme2.5_07364.1_g00002.1, Sme2.5_01244.1_g00009.1, Sme2.5_26417.1_g00001.1, Sme2.5_28268.1_g00001.1, Sme2.5_00072.1_g00018.1, Sme2.5_00490.1_g00001.1, Sme2.5_12265.1_g00002.1, Sme2.5_10244.1_g00003.1, Sme2.5_00154.1_g00012.1, Sme2.5_04434.1_g00004.1, Sme2.5_05801.1_g00001.1, Sme2.5_06498.1_g00004.1, Sme2.5_10215.1_g00003.1, Sme2.5_13361.1_g00002.1, Sme2.5_03547.1_g00001.1, Sme2.5_05561.1_g00004.1, Sme2.5_02333.1_g00003.1, Sme2.5_13424.1_g00001.1,
Sme2.5_06292.1_g00001.1, Sme2.5_09128.1_g00001.1, Sme2.5_04475.1_g00003.1, Sme2.5_00961.1_g00002.1, Sme2.5_09978.1_g00002.1, Sme2.5_05550.1_g00002.1, Sme2.5_00187.1_g00005.1, Sme2.5_16563.1_g00001.1, Sme2.5_00274.1_g00011.1, Sme2.5_00961.1_g00005.1, Sme2.5_02606.1_g00005.1, Sme2.5_08611.1_g00005.1, Sme2.5_09506.1_g00002.1, Sme2.5_06097.1_g00001.1, Sme2.5_02342.1_g00011.1, Sme2.5_00985.1_g00009.1, Sme2.5_00733.1_g00018.1, Sme2.5_04950.1_g00001.1, Sme2.5_00079.1_g00001.1, Sme2.5_02480.1_g00011.1, Sme2.5_03113.1_g00007.1, Sme2.5_04233.1_g00005.1, Sme2.5_03833.1_g00002.1, Sme2.5_00545.1_g00012.1, Sme2.5_08736.1_g00002.1,
Sme2.5_05233.1_g00009.1, Sme2.5_20768.1_g00001.1, Sme2.5_01068.1_g00006.1, Sme2.5_01158.1_g00013.1, Sme2.5_02431.1_g00002.1, Sme2.5_07366.1_g00004.1, Sme2.5_01391.1_g00012.1, Sme2.5_01834.1_g00007.1, Sme2.5_04929.1_g00007.1, Sme2.5_01156.1_g00015.1, Sme2.5_05424.1_g00002.1, Sme2.5_23933.1_g00001.1, Sme2.5_12760.1_g00001.1, Sme2.5_04623.1_g00004.1, Sme2.5_10304.1_g00001.1, Sme2.5_08493.1_g00002.1, Sme2.5_01737.1_g00009.1, Sme2.5_03298.1_g00003.1, Sme2.5_01352.1_g00010.1, Sme2.5_05231.1_g00002.1, Sme2.5_00759.1_g00012.1, Sme2.5_00903.1_g00009.1, Sme2.5_07134.1_g00001.1, Sme2.5_00752.1_g00001.1, Sme2.5_03896.1_g00006.1,
Sme2.5_05045.1_g00006.1, Sme2.5_00334.1_g00001.1, Sme2.5_01241.1_g00001.1, Sme2.5_02157.1_g00007.1, Sme2.5_00762.1_g00003.1, Sme2.5_08964.1_g00002.1, Sme2.5_01856.1_g00003.1, Sme2.5_00123.1_g00003.1, Sme2.5_03951.1_g00007.1, Sme2.5_04350.1_g00003.1, Sme2.5_18933.1_g00002.1, Sme2.5_05903.1_g00002.1, Sme2.5_03745.1_g00004.1, Sme2.5_06753.1_g00003.1, Sme2.5_09100.1_g00005.1, Sme2.5_02857.1_g00003.1, Sme2.5_10653.1_g00001.1, Sme2.5_16734.1_g00002.1, Sme2.5_00838.1_g00001.1, Sme2.5_07774.1_g00004.1, Sme2.5_11357.1_g00001.1, Sme2.5_04418.1_g00005.1, Sme2.5_02082.1_g00002.1, Sme2.5_13856.1_g00003.1, Sme2.5_00025.1_g00004.1,
Sme2.5_00974.1_g00007.1, Sme2.5_03351.1_g00004.1, Sme2.5_18517.1_g00002.1, Sme2.5_02635.1_g00002.1, Sme2.5_00286.1_g00025.1, Sme2.5_03569.1_g00002.1, Sme2.5_05708.1_g00005.1, Sme2.5_00494.1_g00006.1, Sme2.5_18681.1_g00001.1, Sme2.5_02064.1_g00004.1, Sme2.5_11810.1_g00001.1, Sme2.5_04387.1_g00004.1, Sme2.5_02946.1_g00003.1, Sme2.5_00252.1_g00018.1, Sme2.5_07055.1_g00011.1, Sme2.5_07135.1_g00002.1, Sme2.5_04137.1_g00005.1, Sme2.5_04225.1_g00003.1, Sme2.5_09895.1_g00002.1, Sme2.5_05855.1_g00004.1, Sme2.5_03294.1_g00006.1, Sme2.5_07277.1_g00002.1, Sme2.5_00522.1_g00005.1, Sme2.5_06321.1_g00004.1, Sme2.5_04598.1_g00001.1,
Sme2.5_01638.1_g00004.1, Sme2.5_04098.1_g00002.1, Sme2.5_09650.1_g00002.1, Sme2.5_00287.1_g00014.1, Sme2.5_11904.1_g00002.1, Sme2.5_04606.1_g00007.1, Sme2.5_02341.1_g00005.1, Sme2.5_04689.1_g00004.1, Sme2.5_14314.1_g00003.1, Sme2.5_04642.1_g00003.1, Sme2.5_02441.1_g00011.1, Sme2.5_02745.1_g00002.1, Sme2.5_01053.1_g00004.1, Sme2.5_01492.1_g00001.1, Sme2.5_02304.1_g00008.1, Sme2.5_04463.1_g00007.1, Sme2.5_00889.1_g00003.1, Sme2.5_21435.1_g00001.1, Sme2.5_03536.1_g00004.1, Sme2.5_02135.1_g00001.1, Sme2.5_00460.1_g00002.1, Sme2.5_00244.1_g00014.1, Sme2.5_01528.1_g00013.1, Sme2.5_03297.1_g00003.1, Sme2.5_03272.1_g00010.1,
Sme2.5_19947.1_g00001.1, Sme2.5_11400.1_g00001.1, Sme2.5_18957.1_g00001.1, Sme2.5_03057.1_g00006.1, Sme2.5_04652.1_g00003.1, Sme2.5_11251.1_g00001.1, Sme2.5_01381.1_g00004.1, Sme2.5_00468.1_g00009.1, Sme2.5_03689.1_g00001.1, Sme2.5_01822.1_g00003.1, Sme2.5_12864.1_g00001.1, Sme2.5_06140.1_g00003.1, Sme2.5_04607.1_g00001.1, Sme2.5_01120.1_g00007.1, Sme2.5_08655.1_g00005.1, Sme2.5_06547.1_g00002.1, Sme2.5_00350.1_g00012.1, Sme2.5_02760.1_g00005.1, Sme2.5_05708.1_g00006.1, Sme2.5_00152.1_g00019.1, Sme2.5_00132.1_g00004.1, Sme2.5_17150.1_g00001.1, Sme2.5_00336.1_g00008.1, Sme2.5_01638.1_g00007.1, Sme2.5_10156.1_g00001.1,
Sme2.5_00315.1_g00006.1, Sme2.5_26336.1_g00001.1, Sme2.5_00216.1_g00005.1, Sme2.5_01108.1_g00009.1, Sme2.5_00040.1_g00004.1, Sme2.5_00419.1_g00014.1, Sme2.5_03126.1_g00002.1, Sme2.5_00998.1_g00005.1, Sme2.5_07583.1_g00005.1, Sme2.5_06385.1_g00004.1, Sme2.5_06742.1_g00003.1, Sme2.5_17489.1_g00001.1, Sme2.5_00254.1_g00016.1, Sme2.5_01222.1_g00017.1, Sme2.5_00709.1_g00014.1, Sme2.5_01568.1_g00006.1, Sme2.5_00518.1_g00003.1, Sme2.5_13890.1_g00002.1, Sme2.5_00782.1_g00016.1, Sme2.5_17813.1_g00001.1, Sme2.5_05699.1_g00005.1, Sme2.5_02852.1_g00003.1, Sme2.5_12845.1_g00001.1, Sme2.5_04959.1_g00001.1, Sme2.5_04225.1_g00008.1,
Sme2.5_02461.1_g00003.1, Sme2.5_12073.1_g00001.1, Sme2.5_25439.1_g00001.1, Sme2.5_00541.1_g00009.1, Sme2.5_12656.1_g00001.1, Sme2.5_03862.1_g00004.1, Sme2.5_02810.1_g00005.1, Sme2.5_02172.1_g00007.1, Sme2.5_03035.1_g00004.1, Sme2.5_02490.1_g00007.1, Sme2.5_00010.1_g00036.1, Sme2.5_03187.1_g00005.1, Sme2.5_04053.1_g00001.1, Sme2.5_10181.1_g00001.1, Sme2.5_00857.1_g00023.1, Sme2.5_00142.1_g00014.1, Sme2.5_04089.1_g00006.1, Sme2.5_03641.1_g00002.1
